Coenzyme F420 biosynthesis in Geodermatophilus saharensis

Class: Cofactor biosynthesis. Proteins placed by automatic annotation (unreviewed entries).

Member: phosphoenolpyruvate guanylyltransferase (EC 2.7.7.105). Genes: fbiD (SAMN04488107_0741, A0A239AG71)
  phosphoenolpyruvate + GTP + H(+) = enolpyruvoyl-2-diphospho-5'-guanosine + diphosphate [RHEA:30519]
